IAA biosynthesis II

Organism: Dioscorea rotundata
Source: Plant Reactome R-DRO-1119580; GO: indoleacetic acid conjugate metabolic process (GO:0033473)

Inferred computationally, by protein orthology, from the curated rice pathway; names of forms and residue numbers follow that pathway's proteins.

Parent pathway: Hormone signaling, transport, and metabolism

Steps (the source gives no order):

Step 1: indole-3-acetyl-ala+H2O->indole-3-acetate+L-alanine
Reaction: indole-3-acetyl-ala + H2O → IAA + L-Ala
Takes place in: cytosol
Enzyme or catalyst: IAA-amino acid hydrolase, hydrolase activity, acting on carbon-nitrogen (but not peptide) bonds, in linear amides (EC 3.5.1)
Where:
  indole-3-acetyl-ala = N-(indole-3-acetyl)-L-alanine
  IAA = indole-3-acetic acid
  L-Ala = L-alanine zwitterion
  IAA-amino acid hydrolase = any of Homologues of IAA-amino acid hydrolase ILR1-like 1, LOC120250559
  Homologues of IAA-amino acid hydrolase ILR1-like 1 = any of DRNTG_09403, LOC120251558

Step 2: indole-3-acetyl-leu+H2O->indole-3-acetate+L-leucine
Reaction: indole-3-acetyl-leu + H2O → L-Leu + IAA
Takes place in: cytosol
Where:
  indole-3-acetyl-leu = N-(indole-3-acetyl)-L-leucine
  L-Leu = L-leucine zwitterion

Participating genes (3): DRNTG_09403, LOC120250559, LOC120251558